Predicted complex B3GAT1-CD80-CT55-DPH6
Organism: Homo sapiens
Complex Portal accession: CPX-18254

Components:
- CD80 (T-lymphocyte activation antigen CD80, UniProt P33681)
- DPH6 (Diphthine--ammonia ligase, UniProt Q7L8W6)
- CT55 (Cancer/testis antigen 55, UniProt Q8WUE5)
- B3GAT1 (Galactosylgalactosylxylosylprotein 3-beta-glucuronosyltransferase 1, UniProt Q9P2W7)

hu.MAP: huMAP3_11752.1
Evidence: machine learning method evidence used in automatic assertion (ECO:0008004)